AGORA2 Kurthia massiliensis JC30: Citric acid cycle
Organism: Kurthia massiliensis JC30
24 reactions and 23 genes.
Reactions are grouped by the subsystem they have in other AGORA2 strains.

1. aconitase (half-reaction A, Citrate hydro-lyase), EC 4.2.1.3
   Citrate <-> cis-Aconitate + Water  (cytoplasm)
   Genes: g.23348.CDS.1235 and g.23348.CDS.1235

2. aconitase (half-reaction B, Isocitrate hydro-lyase), EC 4.2.1.3
   cis-Aconitate + Water <-> Isocitrate  (cytoplasm)
   Genes: g.23348.CDS.1235 and g.23348.CDS.1235

3. Isocitrate lyase, EC 4.1.3.1
   Isocitrate -> glyoxylate + Succinate  (cytoplasm)
   Genes: g.23348.CDS.411

4. succinate dehydrogenase, EC 1.3.5.2
   Flavin adenine dinucleotide oxidized + Succinate <-> Flavin adenine dinucleotide reduced + Fumarate  (cytoplasm)
   Genes: (g.23348.CDS.1829 and g.23348.CDS.1145 and g.23348.CDS.1220) or g.23348.CDS.2463

5. fumarate reductase, EC 1.3.99.1
   Fumarate + Menaquinol 8 -> Menaquinone 8 + Succinate  (cytoplasm)
   Genes: g.23348.CDS.1145 or unknown genes and g.23348.CDS.1220 and g.23348.CDS.2463 and unknown gene) or (g.23348.CDS.1829 and g.23348.CDS.1145)

6. Malate dehydrogenase (menaquinone 8 as acceptor), EC 1.1.5.4
   L-malate + Menaquinone 8 -> Menaquinol 8 + Oxaloacetate  (cytoplasm)
   Genes: g.23348.CDS.2295

7. Malate Dehydrogenase, EC 1.1.1.299, 1.1.1.37
   L-malate + Nicotinamide adenine dinucleotide <-> proton + Nicotinamide adenine dinucleotide - reduced + Oxaloacetate  (cytoplasm)
   Genes: g.23348.CDS.1353 or g.23348.CDS.1353

8. ITP oxaloacetate carboxy lyase adding ITP phosphoenolpyruvate forming, irreversible
   ITP(3-) + Oxaloacetate -> Carbon dioxide + IDP(3-) + Phosphoenolpyruvate  (cytoplasm)
   Genes: g.23348.CDS.798

9. phosphoenolpyruvate carboxykinase, EC 4.1.1.49
   ATP + Oxaloacetate <-> ADP + Carbon dioxide + Phosphoenolpyruvate  (cytoplasm)
   Genes: g.23348.CDS.1071

10. Oxaloacetate synthase, reversible, EC 2.3.3.1, 2.3.3.3, 4.1.3.7
   Citrate + Coenzyme A + proton <-> Acetyl-CoA + Water + Oxaloacetate  (cytoplasm)
   Genes: g.23348.CDS.1446 or g.23348.CDS.354 or g.23348.CDS.1089

11. succinate dehydrogenase (irreversible), EC 1.3.5.2
   Ubiquinone-8 + Succinate -> Fumarate + Ubiquinol-8  (cytoplasm)
   Genes: g.23348.CDS.1145 or unknown genes and g.23348.CDS.1220 and g.23348.CDS.2463) or (g.23348.CDS.1145 and g.23348.CDS.1829)

12. fumarate reductase, EC 1.3.99.1
   2-Demethylmenaquinol 8 + Fumarate -> 2-Demethylmenaquinone 8 + Succinate  (cytoplasm)
   Genes: g.23348.CDS.1145 or unknown genes and g.23348.CDS.2463 and g.23348.CDS.1220) or (g.23348.CDS.1145 and g.23348.CDS.1829)

13. succinyl-CoA synthetase (ADP-forming), EC 6.2.1.5
   ATP + Coenzyme A + Succinate <-> ADP + hydrogenphosphate + Succinyl-CoA  (cytoplasm)
   Genes: g.23348.CDS.360 and g.23348.CDS.274

14. 2-oxoglutarate synthase (rev), EC 1.2.7.3
   Carbon dioxide + Reduced ferredoxin + Succinyl-CoA <-> 2-Oxoglutarate + Coenzyme A + Oxidized ferredoxin + proton  (cytoplasm)
   Genes: g.23348.CDS.809 or g.23348.CDS.597

15. 2-oxoglutarate dehydrogenase, EC 1.2.4.2
   2-Oxoglutarate + proton + Thiamine diphosphate -> 3-Carboxy-1-hydroxypropyl-ThPP + Carbon dioxide  (cytoplasm)
   Genes: g.23348.CDS.775

16. 3-Carboxy-1-hydroxypropyl-ThPP:lipoamide, EC 1.2.4.2
   3-Carboxy-1-hydroxypropyl-ThPP + lipoamide <-> S-Succinyldihydrolipoamide + Thiamine diphosphate  (cytoplasm)
   Genes: g.23348.CDS.775

17. succinyl-CoA:enzyme N6-(dihydrolipoyl)lysine S-succinyltransferase, irreversible
   dihydrolipoamide + Succinyl-CoA -> S-Succinyldihydrolipoamide + Coenzyme A  (cytoplasm)
   Genes: g.23348.CDS.815

18. fumarate reductase, EC 1.3.99.1
   Fumarate + Ubiquinol-8 -> Ubiquinone-8 + Succinate  (cytoplasm)

19. Fumarase, EC 4.2.1.2
   Fumarate + Water <-> L-malate  (cytoplasm)
   Genes: g.23348.CDS.2701 or g.23348.CDS.2658

20. (S)-Malate:FAD oxidoreductase, irreversible
   Flavin adenine dinucleotide oxidized + L-malate -> Flavin adenine dinucleotide reduced + Oxaloacetate  (cytoplasm)
   Genes: g.23348.CDS.2295

21. Malate dehydrogenase (ubiquinone 8 as acceptor), EC 1.1.5.4
   L-malate + Ubiquinone-8 -> Oxaloacetate + Ubiquinol-8  (cytoplasm)
   Genes: g.23348.CDS.2295

22. malic enzyme (NAD), EC 1.1.1.38
   L-malate + Nicotinamide adenine dinucleotide -> Carbon dioxide + Nicotinamide adenine dinucleotide - reduced + Pyruvate  (cytoplasm)
   Genes: g.23348.CDS.554

23. Citrate Lyase, EC 4.1.3.6
   Citrate -> Acetate + Oxaloacetate  (cytoplasm)
   Genes: g.23348.CDS.2014

24. succinate dehyrdogenase, EC 1.3.99.1
   Flavin adenine dinucleotide reduced + Ubiquinone-8 <-> Flavin adenine dinucleotide oxidized + Ubiquinol-8  (cytoplasm)
   Genes: (g.23348.CDS.1145 and g.23348.CDS.1829) or g.23348.CDS.1220